Sulfate assimilation in Aspergillus chevalieri

Class: Sulfur metabolism. Proteins placed by automatic annotation (unreviewed entries).

Member: adenylyl-sulfate kinase (EC 2.7.1.25); sulfate adenylyltransferase (EC 2.7.7.4). Genes: MET3 (ACHE_70423A, A0A7R7ZR12)
  adenosine 5'-phosphosulfate + ATP = 3'-phosphoadenylyl sulfate + ADP + H(+) [RHEA:24152]
  sulfate + ATP + H(+) = adenosine 5'-phosphosulfate + diphosphate [RHEA:18133]
